A KEGG organism pathway
Organism: Flavobacterium flavipigmentatum (Prokaryotes > Bacteria > Bacteroidota > Flavobacterium)
The steps and any description are KEGG's general ones. This genome's genes are matched to them by orthology.

Reaction sequence 1
Step 1: L-Ornithine <=> L-Glutamate 5-semialdehyde. L-Ornithine + 2-Oxoglutarate <=> L-Glutamate 5-semialdehyde + L-Glutamate (R00667, EC 2.6.1.13). Catalysed by ornithine--oxo-acid transaminase: rocD (LNP22_17575).
Step 2: L-Glutamate 5-semialdehyde <=> (S)-1-Pyrroline-5-carboxylate. L-Glutamate 5-semialdehyde <=> (S)-1-Pyrroline-5-carboxylate + H2O (R03314). Non-enzymatic.
Step 3: (S)-1-Pyrroline-5-carboxylate <=> L-Proline. L-Proline + NAD+ <=> (S)-1-Pyrroline-5-carboxylate + NADH + H+ (R01248, EC 1.5.1.2). Catalysed by pyrroline-5-carboxylate reductase: proC (LNP22_04545). Alternatively: L-Proline + NADP+ <=> (S)-1-Pyrroline-5-carboxylate + NADPH + H+ (R01251, EC 1.5.1.2). Catalysed by pyrroline-5-carboxylate reductase: proC.
Step 4: L-Proline => (S)-1-Pyrroline-5-carboxylate. L-Proline + Quinone <=> (S)-1-Pyrroline-5-carboxylate + Hydroquinone (R01253, EC 1.5.5.2). Catalysed by proline dehydrogenase: LNP22_14250.

Reaction sequence 2
Step 1: L-Glutamate => L-Glutamyl 5-phosphate. ATP + L-Glutamate <=> ADP + L-Glutamyl 5-phosphate (R00239, EC 2.7.2.11). Catalysed by glutamate 5-kinase: proB (LNP22_12505).
Step 2: L-Glutamyl 5-phosphate => L-Glutamate 5-semialdehyde. L-Glutamate 5-semialdehyde + Orthophosphate + NADP+ <=> L-Glutamyl 5-phosphate + NADPH + H+ (R03313, EC 1.2.1.41). Catalysed by glutamate-5-semialdehyde dehydrogenase: LNP22_12500.
Step 3: L-Glutamate 5-semialdehyde <=> (S)-1-Pyrroline-5-carboxylate. L-Glutamate 5-semialdehyde <=> (S)-1-Pyrroline-5-carboxylate + H2O (R03314). Non-enzymatic.
Step 4: (S)-1-Pyrroline-5-carboxylate <=> L-Proline. Reaction R01251 (proC), as in step 3 of reaction sequence 1.

Further reactions
  L-Arginine => Agmatine. L-Arginine <=> Agmatine + CO2 (R00566, EC 4.1.1.19). Catalysed by arginine decarboxylase: LNP22_14260.
  N4-Acetylaminobutanal => 4-Acetamidobutanoate. N4-Acetylaminobutanal + NAD+ + H2O <=> 4-Acetamidobutanoate + NADH + H+ (R05050, EC 1.2.1.3). Catalysed by aldehyde dehydrogenase (NAD+): LNP22_17000.
  L-Glutamate 5-semialdehyde => L-Glutamate. L-Glutamate 5-semialdehyde + NADP+ + H2O <=> L-Glutamate + NADPH + H+ (R13148, EC 1.2.1.88). Catalysed by 1-pyrroline-5-carboxylate dehydrogenase: pruA (LNP22_08480).
  Agmatine => N-Carbamoylputrescine. Agmatine + H2O <=> N-Carbamoylputrescine + Ammonia (R01416, EC 3.5.3.12). Catalysed by agmatine deiminase: LNP22_12730.
  N-Carbamoylputrescine => Putrescine. N-Carbamoylputrescine + H2O <=> Putrescine + CO2 + Ammonia (R01152, EC 3.5.1.53). Catalysed by N-carbamoylputrescine amidase: LNP22_12715.
  4-Aminobutyraldehyde => 4-Aminobutanoate. 4-Aminobutyraldehyde + NADP+ + H2O <=> 4-Aminobutanoate + NADPH + H+ (R01986, EC 1.2.1.3). Catalysed by aldehyde dehydrogenase (NAD+): LNP22_17000.
  4-Aminobutyraldehyde => 4-Aminobutanoate. 4-Aminobutyraldehyde + NAD+ + H2O <=> 4-Aminobutanoate + NADH + H+ (R02549, EC 1.2.1.3). Catalysed by aldehyde dehydrogenase (NAD+): LNP22_17000.
  Putrescine => N-Acetylputrescine. Acetyl-CoA + Putrescine <=> CoA + N-Acetylputrescine (R01154, EC 2.3.1.57). Catalysed by diamine N-acetyltransferase: LNP22_00070.
  L-Glutamate 5-semialdehyde => L-Glutamate. L-Glutamate 5-semialdehyde + NAD+ + H2O <=> L-Glutamate + NADH + H+ (R00245, EC 1.2.1.88). Catalysed by 1-pyrroline-5-carboxylate dehydrogenase: pruA.
  (S)-1-Pyrroline-5-carboxylate => L-Glutamate. (S)-1-Pyrroline-5-carboxylate + NAD+ + 2 H2O <=> L-Glutamate + NADH + H+ (R00707, EC 1.2.1.88). Catalysed by 1-pyrroline-5-carboxylate dehydrogenase: pruA.
  L-1-Pyrroline-3-hydroxy-5-carboxylate => Hydroxyproline. Hydroxyproline + NAD+ <=> L-1-Pyrroline-3-hydroxy-5-carboxylate + NADH + H+ (R03291, EC 1.5.1.2). Catalysed by pyrroline-5-carboxylate reductase: proC.
  L-1-Pyrroline-3-hydroxy-5-carboxylate => Hydroxyproline. Hydroxyproline + NADP+ <=> L-1-Pyrroline-3-hydroxy-5-carboxylate + NADPH + H+ (R03293, EC 1.5.1.2). Catalysed by pyrroline-5-carboxylate reductase: proC.
  L-4-Hydroxyglutamate semialdehyde => L-erythro-4-Hydroxyglutamate. L-erythro-4-Hydroxyglutamate + NADH + H+ <=> L-4-Hydroxyglutamate semialdehyde + NAD+ + H2O (R05051, EC 1.2.1.88). Catalysed by 1-pyrroline-5-carboxylate dehydrogenase: pruA.
  L-erythro-4-Hydroxyglutamate => (4R)-4-Hydroxy-2-oxoglutarate. L-erythro-4-Hydroxyglutamate + 2-Oxoglutarate <=> (4R)-4-Hydroxy-2-oxoglutarate + L-Glutamate (R05052, EC 2.6.1.1). Catalysed by aspartate aminotransferase: LNP22_08465, LNP22_10655.
  L-1-Pyrroline-3-hydroxy-5-carboxylate => L-erythro-4-Hydroxyglutamate. L-1-Pyrroline-3-hydroxy-5-carboxylate + NAD+ + 2 H2O <=> L-erythro-4-Hydroxyglutamate + NADH + H+ (R04444, EC 1.2.1.88). Catalysed by 1-pyrroline-5-carboxylate dehydrogenase: pruA.
  L-1-Pyrroline-3-hydroxy-5-carboxylate => L-erythro-4-Hydroxyglutamate. L-1-Pyrroline-3-hydroxy-5-carboxylate + NADP+ + 2 H2O <=> L-erythro-4-Hydroxyglutamate + NADPH + H+ (R04445, EC 1.2.1.88). Catalysed by 1-pyrroline-5-carboxylate dehydrogenase: pruA.
  Peptide => L-Proline. Peptide + H2O <=> L-Proline + Peptide (R00135, EC 3.4.11.5). Catalysed by proline iminopeptidase: LNP22_03425, LNP22_09795.

This pathway is Arginine and proline metabolism - Flavobacterium flavipigmentatum.
KEGG pathway ffv00330
Class: Metabolism > Amino acid metabolism

Modules complete in this genome
  Proline biosynthesis, glutamate => proline (M00015)
  Proline degradation, proline => glutamate (M00970)
  Proline metabolism (M00972)
